NAD(+) biosynthesis in Corynebacterium tuberculostearicum

Class: Cofactor biosynthesis. Proteins placed by automatic annotation (unreviewed entries).

Sub-pathway: nicotinate D-ribonucleotide from nicotinate
Step 1 of 1: nicotinate phosphoribosyltransferase (EC 6.3.4.21). Genes: JDP02_01485 (A0A8I1HVV4)
  5-phospho-alpha-D-ribose 1-diphosphate + nicotinate + ATP + H2O = nicotinate beta-D-ribonucleotide + ADP + phosphate + diphosphate [RHEA:36163]

Sub-pathway: deamido-NAD(+) from nicotinate D-ribonucleotide
Step 1 of 1: nicotinate-nucleotide adenylyltransferase (EC 2.7.7.18). Genes: nadD (JDP02_01985, A0A7Y9ZW52)
  nicotinate beta-D-ribonucleotide + ATP + H(+) = deamido-NAD(+) + diphosphate [RHEA:22860]

Sub-pathway: NAD(+) from deamido-NAD(+) (ammonia route)
Step 1 of 1: NAD(+) synthase (EC 6.3.1.5). Genes: nadE (JDP02_01420, A0A8I1HS37)
  deamido-NAD(+) + NH4(+) + ATP = AMP + diphosphate + NAD(+) + H(+) [RHEA:21188]
